One subsystem of EMBL GEMs Lysinimicrobium soli NBRC 109394, a genome-scale metabolic model of Lysinimicrobium soli NBRC 109394: 11 reactions and 15 genes.
The model file names no subsystems; reactions are grouped by the subsystem or pathway that their identifiers have in BiGG, VMH, KEGG or MetaCyc, so a group may be only a fragment of its pathway.

- Cys-Gly + H2O -> L-Cysteine + Glycine in the cytosol. Alanyl aminopeptidase (cys-gly) (EC 3.4.13.18), encoded by WP_062461144.1 or WP_062464475.1 or WP_062464488.1.
- O-Acetyl-L-serine + Reduced thioredoxin + Thiosulfate <-> Acetate + L-Cysteine + H+ + Sulfite + Oxidized thioredoxin in the cytosol. Cysteine synthase  Thiosulfate (EC 2.5.1.47, 2.5.1.49, 4.2.99.8), encoded by WP_062461106.1.
- ATP + GTP + H2O + Sulfate -> Adenosine 5'-phosphosulfate + GDP + Phosphate + Diphosphate in the cytosol. Sulfate adenyltransferase (EC 2.7.7.4), encoded by WP_062462996.1 or (WP_062462203.1 and WP_062465433.1).
- Adenosine 5'-phosphosulfate + ATP -> ADP + H+ + 3'-Phosphoadenylyl sulfate in the cytosol. Adenylyl-sulfate kinase (EC 2.7.1.25), encoded by WP_062465151.1 or WP_082104617.1 or (WP_062462203.1 and WP_062465433.1).
- 3'-Phosphoadenylyl sulfate + Reduced thioredoxin -> 2 H+ + Adenosine 3',5'-bisphosphate + Sulfite + Oxidized thioredoxin in the cytosol. Phosphoadenylyl-sulfate reductase (thioredoxin) (EC 1.8.4.8), encoded by WP_062461254.1 or WP_082104375.1.
- H2O + Adenosine 3',5'-bisphosphate -> AMP + Phosphate in the cytosol. 3',5'-bisphosphate nucleotidase (EC 3.1.3.7), encoded by WP_062462404.1.
- Acetyl-CoA + L-Serine <-> O-Acetyl-L-serine + Coenzyme A in the cytosol. Serine O-acetyltransferase (EC 2.3.1.30), encoded by WP_082104260.1.
- O-Acetyl-L-serine + Hydrogen sulfide -> Acetate + L-Cysteine + H+ in the cytosol. Cysteine synthase (EC 2.5.1.65), encoded by WP_062461106.1 or WP_062462226.1.
- O-Acetyl-L-serine + Hydrogen sulfide -> Acetate + L-Cysteine in the cytosol. Cysteine synthase (EC 2.5.1.47, 2.5.1.65), encoded by WP_062461106.1.
- O-Acetyl-L-serine + Thiosulfate -> Acetate + S-Sulfo-L-cysteine in the cytosol. O-acetyl-L-serine sulfhydrylase (EC 2.5.1.47), encoded by WP_062461106.1 or WP_062462226.1 or WP_082104446.1.
- 2 Reduced glutathione + S-Sulfo-L-cysteine -> L-Cysteine + Oxidized glutathione + H+ + Sulfite in the cytosol. S-sulfo-L-cysteine sulfite lyase, no gene assigned.

Subsystem: Cysteine Metabolism